Organism: Homo sapiens

Components:
1. POLR3A (DNA-directed RNA polymerase III subunit RPC1, UniProt O14802)
2. POLR1C (DNA-directed RNA polymerases I and III subunit RPAC1, UniProt O15160)
3. POLR3G (DNA-directed RNA polymerase III subunit RPC7, UniProt O15318)
4. POLR1G (DNA-directed RNA polymerase I subunit RPA34, UniProt O15446)
5. POLR2D (DNA-directed RNA polymerase II subunit RPB4, UniProt O15514)
6. CRCP (DNA-directed RNA polymerase III subunit RPC9, UniProt O75575)
7. RECQL5 (ATP-dependent DNA helicase Q5, UniProt O94762)
8. URI1 (Unconventional prefoldin RPB5 interactor 1, UniProt O94763)
9. POLR1A (DNA-directed RNA polymerase I subunit RPA1, UniProt O95602)
10. POLR3D (DNA-directed RNA polymerase III subunit RPC4, UniProt P05423)
11. POLR1D (DNA-directed RNA polymerases I and III subunit RPAC2, UniProt P0DPB6)
12. POLR2C (DNA-directed RNA polymerase II subunit RPB3, UniProt P19387)
13. POLR2E (DNA-directed RNA polymerases I, II, and III subunit RPABC1, UniProt P19388)
14. POLR2A (DNA-directed RNA polymerase II subunit RPB1, UniProt P24928)
15. LMO2 (Rhombotin-2, UniProt P25791)
16. POLR2B (DNA-directed RNA polymerase II subunit RPB2, UniProt P30876)
17. POLR2I (DNA-directed RNA polymerase II subunit RPB9, UniProt P36954)
18. POLR2H (DNA-directed RNA polymerases I, II, and III subunit RPABC3, UniProt P52434)
19. POLR2J (DNA-directed RNA polymerase II subunit RPB11-a, UniProt P52435)
20. POLR2K (DNA-directed RNA polymerases I, II, and III subunit RPABC4, UniProt P53803)
21. POLR2F (DNA-directed RNA polymerases I, II, and III subunit RPABC2, UniProt P61218)
22. POLR2G (DNA-directed RNA polymerase II subunit RPB7, UniProt P62487)
23. POLR2L (DNA-directed RNA polymerases I, II, and III subunit RPABC5, UniProt P62875)
24. SUPT4H1 (Transcription elongation factor SPT4, UniProt P63272)
25. POLR1F (DNA-directed RNA polymerase I subunit RPA43, UniProt Q3B726)
26. RPRD2 (Regulation of nuclear pre-mRNA domain-containing protein 2, UniProt Q5VT52)
27. POLR2M (DNA-directed RNA polymerase II subunit GRINL1A, isoforms 4/5, UniProt Q6EEV4)
28. SPSB3 (SPRY domain-containing SOCS box protein 3, UniProt Q6PJ21)
29. SUPT6H (Transcription elongation factor SPT6, UniProt Q7KZ85)
30. RPAP2 (Putative RNA polymerase II subunit B1 CTD phosphatase RPAP2, UniProt Q8IXW5)
31. HELB (DNA helicase B, UniProt Q8NG08)
32. ARMC5 (Armadillo repeat-containing protein 5, UniProt Q96C12)
33. DNAAF10 (Dynein axonemal assembly factor 10, UniProt Q96MX6)
34. RPRD1A (Regulation of nuclear pre-mRNA domain-containing protein 1A, UniProt Q96P16)
35. OR4K3 (Olfactory receptor 4K3, UniProt Q96R72)
36. POLR3GL (DNA-directed RNA polymerase III subunit RPC7-like, UniProt Q9BT43)
37. POLR3C (DNA-directed RNA polymerase III subunit RPC3, UniProt Q9BUI4)
38. RPAP1 (RNA polymerase II-associated protein 1, UniProt Q9BWH6)
39. POLR2J2 (DNA-directed RNA polymerase II subunit RPB11-b1, UniProt Q9GZM3)
40. POLR1E (DNA-directed RNA polymerase I subunit RPA49, UniProt Q9GZS1)
41. POLR3F (DNA-directed RNA polymerase III subunit RPC6, UniProt Q9H1D9)
42. RPAP3 (RNA polymerase II-associated protein 3, UniProt Q9H6T3)
43. GPN2 (GPN-loop GTPase 2, UniProt Q9H9Y4)
44. POLR1B (DNA-directed RNA polymerase I subunit RPA2, UniProt Q9H9Y6)
45. GPN1 (GPN-loop GTPase 1, UniProt Q9HCN4)
46. RPRD1B (Regulation of nuclear pre-mRNA domain-containing protein 1B, UniProt Q9NQG5)
47. PDRG1 (p53 and DNA damage-regulated protein 1, UniProt Q9NUG6)
48. POLR3E (DNA-directed RNA polymerase III subunit RPC5, UniProt Q9NVU0)
49. POLR3B (DNA-directed RNA polymerase III subunit RPC2, UniProt Q9NW08)
50. PIH1D1 (PIH1 domain-containing protein 1, UniProt Q9NWS0)
51. ASB6 (Ankyrin repeat and SOCS box protein 6, UniProt Q9NWX5)
52. RRN3 (RNA polymerase I-specific transcription initiation factor RRN3, UniProt Q9NYV6)
53. POLR1H (DNA-directed RNA polymerase I subunit RPA12, UniProt Q9P1U0)
54. UXT (Protein UXT, UniProt Q9UBK9)
55. GPN3 (GPN-loop GTPase 3, UniProt Q9UHW5)
56. POLR3K (DNA-directed RNA polymerase III subunit RPC10, UniProt Q9Y2Y1)
57. POLR3H (DNA-directed RNA polymerase III subunit RPC8, UniProt Q9Y535)
58. CTDP1 (RNA polymerase II subunit A C-terminal domain phosphatase, UniProt Q9Y5B0)

hu.MAP: huMAP3_14318.1
Evidence: machine learning method evidence used in automatic assertion (ECO:0008004)

Complex: Predicted complex ARMC5-ASB6-CRCP-CTDP1 and others
Complex Portal accession: CPX-16959